5-phospho-alpha-D-ribose 1-diphosphate biosynthesis in Clostridium thermobutyricum

Class: Metabolic intermediate biosynthesis. Proteins placed by automatic annotation (unreviewed entries).

Sub-pathway: 5-phospho-alpha-D-ribose 1-diphosphate from D-ribose 5-phosphate (route I)
Step 1 of 1: ribose-phosphate diphosphokinase (EC 2.7.6.1). Genes: prs (HMPREF1092_02532, N9WBH3)
  D-ribose 5-phosphate + ATP = 5-phospho-alpha-D-ribose 1-diphosphate + AMP + H(+) [RHEA:15609]
